coniferin metabolism

Organism: Medicago truncatula
Source: MtruncatulaCyc table of 20230103 (computationally predicted pathway/genome database)

Identifier: PWY-116
Pathway class: Lignin Biosynthesis; Phenylpropanoid Derivative Degradation
Evidence in the reference record: experimental
References: PMID 11042211, 10973093, 5593877, 4731963, 11430981, 15907484, 11960740, 14503002, 10430877, 14709025, 15986215, 7765617, 7724669, 10412914, 27355, 10853, 6210530, 15144378

Summary (from the reference record of this pathway):
General background: Glucosyltransferases as one subclass of glycosyltransferases are involved in the glucosylation of a broad variety of secondary plant metabolites, amongst them monolignols involved in the metabolic sequence of lignin biosynthesis. Modifying enzymes such as the multigene family of glucosyltransferases contribute to the plasticity of metabolism where corresponding products are either involved in a particular biosynthetic route or may act as gateways into different metabolic pathways [PMID 11042211] [PMID 10973093]. The presence and significance to lignification of glucosylated cinnamyl alcohols in the cambium of woody plants were emphasized several decades ago by Freudenberg [PMID 5593877]. Although glucosyltransferases in general may cover a broad substrate spectrum it has been demonstrated that certain glucosyltransferases exhibit a rather strict specificity towards their substrates [PMID 4731963] [PMID 11430981] [PMID 15907484]. Extensive research has revised the view about how the metabolic sequence for lignin formation proceeds in plants. It appears that the interconversion of lignin precursors may occur at varied points along the lignification pathway, along a preferred metabolic route, but most probably not at the phenylpropanoid acid stage [PMID 11960740] [PMID 14503002]. Furthermore, the ratio of guaiacyl to syringyl units can be modified at the level of CoA esters, cinnamyl aldehydes [PMID 10430877], cinnamyl alcohols [PMID 14709025] and monolignol glucosides. However, it is still a matter of debate whether and to what extent monomeric alcohol and aldehyde glucosides are involved in the in vivo lignin biosynthesis [PMID 11430981] [PMID 15986215] and more research is needed to address this issue. The CAGT activity obtained from seasonal harvests of cambium and developing xylem appeared synchronously with resumption of cambial cell-division activity and is, as its product coniferin, completely undetectable in dormant tissues. This link between cambial and enzymatic activity still remains to be demonstrated for the enzymatic counterpart of this pathway, the coniferin specific β-glucosidase [PMID 7765617] [PMID 7724669] [PMID 10412914] which liberates the aglycones and makes them available for the final assembly of lignin. The turnover of coniferin in pine seedlings has been measured with a half life in the order of 60 to 120 hr, but a quantitative correlation between coniferin turnover and lignification could not be established [PMID 27355]. Coniferin accumulation appears to be under hormonal control. The metabolization of exogenous coniferin in dependence on hormone supplements has been demonstrated in cell cultures of Pinus strobus cambium. A combination of auxin-cytokinin in the media quickly abolished exogenous applied coniferin whereas the control experiment (auxin and cytokinin alone) had no such effect. It was discussed that a defined ratio of auxin to cytokinin promotes coniferin hydrolysis as demonstrated in various plant tissues and that the varying ratio of this plant hormones throughout the cambial region may be the regulative principle for the observed spatial and temporal phenomenon of accumulation or disappearance of coniferin. Proof for the significance of exogenous and endogenous signals on the biosynthesis of phenylpropanoids and their derivatives is also the recently published accumulation of coniferin and syringin upon light induction in roots of Arabidopsis thaliana [PMID 15144378]. The reported coniferin accumulation is the result of a high-irradiance response (HIR) demonstrating the involvement of primary photoreceptors such as phytochrome and cryptochrome. About the pathway: The most prominent monolignol glucoside accumulating in a variety of plants is the 4-O-β-D-glucopyranoside of trans-coniferyl alcohol, i.e. coniferin. The enzyme catalyzing the formation of coniferin has been purified from different plant sources [PMID 10853] and appears to be most active in developing xylem of gymnosperms [PMID 6210530] [PMID 11430981]. The UDPG:coniferyl alcohol glucosyltransferase (CAGT) also glucosylates sinapyl alcohol with high efficiency in pine cambium and cell cultures of Forsythia and Rosa spec. [PMID 10853]. In addition, coniferyl and sinapyl aldehydes have been converted with comparable catalytic efficiency [PMID 6210530] [PMID 11430981] [PMID 10853] (monolignol glucosides biosynthesis). The coniferin specific β-glucosidase (and isomers thereof) was isolated from the differentiating xylem of pines and characterized with regard to biochemical and molecular features [PMID 7765617] [PMID 7724669] [PMID 10412914]. The β-glucosidase specifically acts on coniferin and syringin and has been shown to be exclusively localized to the differentiating xylem [PMID 7724669] supporting a potential role of the enzyme in the lignification process. The in vitro finding that coniferylaldehyde glucoside can be enzymatically derive from coniferin and that the aldehyde glucoside can be deglucosylated to yield coniferylaldehyde suggest an alternative pathway for coniferin to enter the monolignol biosynthetic route [PMID 15986215].

Reactions in order:
1. UDP-α-D-glucose + coniferyl alcohol => H+ + coniferin + UDP (EC 2.4.1.111; 2.4.1.111-RXN)
   enzyme: coniferyl alcohol glucosyltransferase, encoded by MtrunA17_Chr2g0294931, MtrunA17_Chr4g0044481, MtrunA17_Chr4g0044501, MtrunA17_Chr4g0066131, MtrunA17_Chr4g0066151, MtrunA17_Chr4g0066221, MtrunA17_Chr4g0066261, MtrunA17_Chr4g0066281, MtrunA17_Chr6g0463851, MtrunA17_Chr6g0463861, MtrunA17_Chr7g0218311, MtrunA17_Chr8g0350881, MtrunA17_Chr8g0366391, MtrunA17_Chr8g0374901, MtrunA17_Chr8g0374941, MtrunA17_Chr8g0374971
   follows step 2
2. H2O + coniferin => coniferyl alcohol + D-glucopyranose (EC 3.2.1.126; CONIFERIN-BETA-GLUCOSIDASE-RXN)
   no enzyme is linked to this step in the database

Genes (16): MtrunA17_Chr2g0294931, MtrunA17_Chr4g0044481, MtrunA17_Chr4g0044501, MtrunA17_Chr4g0066131, MtrunA17_Chr4g0066151, MtrunA17_Chr4g0066221, MtrunA17_Chr4g0066261, MtrunA17_Chr4g0066281, MtrunA17_Chr6g0463851, MtrunA17_Chr6g0463861, MtrunA17_Chr7g0218311, MtrunA17_Chr8g0350881, MtrunA17_Chr8g0366391, MtrunA17_Chr8g0374901, MtrunA17_Chr8g0374941, MtrunA17_Chr8g0374971
